FMN biosynthesis in Alloalcanivorax dieselolei B5

Class: Cofactor biosynthesis. Proteins placed by automatic annotation (unreviewed entries).

Sub-pathway: FMN from riboflavin (ATP route)
Step 1 of 1: riboflavin kinase (EC 2.7.1.26); FAD synthase (EC 2.7.7.2). Genes: ribF (B5T_03723, K0CK83)
  riboflavin + ATP = FMN + ADP + H(+) [RHEA:14357]
  FMN + ATP + H(+) = FAD + diphosphate [RHEA:17237]
